Aeromonas_bestiarum_S27_bc27_testmultiplegenomes (TheMEMOLab/SalmonMicrobialGenomeAtlas_SMGA): Histidine metabolism
Organism: Aeromonas bestiarum
15 reactions and 15 genes.
The model file names no subsystems; reactions are grouped by the subsystem or pathway that their identifiers have in BiGG, VMH, KEGG or MetaCyc, so a group may be only a fragment of its pathway.

1. 1 5 phospho D ribosyl ATP diphosphate phospho alpha D ribosyl transferase (R_rxn00789), EC 2.4.2.17
   ATP + 5-Phospho-alpha-D-ribose 1-diphosphate => H+ + Diphosphate + 1-(5-Phosphoribosyl)-ATP  (cytosol)
   Genes: Aeromonas_bestiarum_S27_bc27__testmultiplegenomes.RAST.CDS.602

2. Phosphoribosyl ATP pyrophosphohydrolase (R_rxn02834), EC 3.6.1.31
   H2O + 1-(5-Phosphoribosyl)-ATP => 2 H+ + Diphosphate + 1-(5-Phosphoribosyl)-AMP  (cytosol)
   Genes: Aeromonas_bestiarum_S27_bc27__testmultiplegenomes.RAST.CDS.592

3. 1 5 phospho D ribosyl AMP 1 6 hydrolase (R_rxn02835), EC 3.5.4.19
   H2O + 1-(5-Phosphoribosyl)-AMP <=> 1-(5-Phosphoribosyl)-5-[(5-phosphoribosylamino)methylideneamino]imidazole-4-carboxamide  (cytosol)
   Genes: Aeromonas_bestiarum_S27_bc27__testmultiplegenomes.RAST.CDS.592

4. N 5 Phospho D ribosylformimino 5 amino 1 5 phospho D ribosyl 4 imidazolecarboxamide ketol isomerase (R_rxn03175), EC 5.3.1.16
   H+ + 1-(5-Phosphoribosyl)-5-[(5-phosphoribosylamino)methylideneamino]imidazole-4-carboxamide <=> 5-[(5-phospho-1-deoxyribulos-1-ylamino)methylideneamino]-1-(5-phosphoribosyl)imidazole-4-carboxamide  (cytosol)
   Genes: Aeromonas_bestiarum_S27_bc27__testmultiplegenomes.RAST.CDS.597

5. R04558 (R_rxn03135), EC 2.4.2.-, 4.1.3.-, 4.3.2.10
   L-Glutamine + 5-[(5-phospho-1-deoxyribulos-1-ylamino)methylideneamino]-1-(5-phosphoribosyl)imidazole-4-carboxamide => 2 H+ + L-Glutamate + D-erythro-1-(Imidazol-4-yl)glycerol 3-phosphate + 5-Amino-1-(5-Phospho-D-ribosyl)imidazole-4-carboxamide  (cytosol)
   Genes: Aeromonas_bestiarum_S27_bc27__testmultiplegenomes.RAST.CDS.598 or Aeromonas_bestiarum_S27_bc27__testmultiplegenomes.RAST.CDS.593

6. D erythro 1 Imidazol 4 ylglycerol 3 phosphate hydro lyase (R_rxn02473), EC 4.2.1.19
   D-erythro-1-(Imidazol-4-yl)glycerol 3-phosphate => H2O + 3-(Imidazol-4-yl)-2-oxopropyl phosphate  (cytosol)
   Genes: Aeromonas_bestiarum_S27_bc27__testmultiplegenomes.RAST.CDS.599

7. 5 Amino 2 oxopentanoate 2 oxoglutarate aminotransferase (R_rxn02320), EC 2.6.1.9
   2-Oxoglutarate + L-Histidinol phosphate <=> L-Glutamate + 3-(Imidazol-4-yl)-2-oxopropyl phosphate  (cytosol)
   Genes: Aeromonas_bestiarum_S27_bc27__testmultiplegenomes.RAST.CDS.600

8. N Formimino L glutamate formiminohydrolase (R_rxn01639), EC 3.5.3.8
   L-Glutamate + Formamide => H2O + N-Formimidoyl-L-glutamate  (cytosol)
   Genes: Aeromonas_bestiarum_S27_bc27__testmultiplegenomes.RAST.CDS.2795

9. 4 imidazolone 5 propanoate amidohydrolase (R_rxn01642), EC 3.5.2.7
   H2O + H+ + 4-Imidazolone-5-propanoate => N-Formimidoyl-L-glutamate  (cytosol)
   Genes: Aeromonas_bestiarum_S27_bc27__testmultiplegenomes.RAST.CDS.2796

10. 4 5 Dihydro 4 oxo 5 imidazolepropanoate hydro lyase (R_rxn02085), EC 4.2.1.49
   H+ + 4-Imidazolone-5-propanoate <=> H2O + Urocanate  (cytosol)
   Genes: Aeromonas_bestiarum_S27_bc27__testmultiplegenomes.RAST.CDS.2794

11. L Histidinol phosphate phosphohydrolase (R_rxn02160), EC 3.1.3.15
   H2O + L-Histidinol phosphate => Phosphate + L-Histidinol  (cytosol)
   Genes: Aeromonas_bestiarum_S27_bc27__testmultiplegenomes.RAST.CDS.599

12. L Histidinol NAD plus oxidoreductase (R_rxn02159), EC 1.1.1.23
   NAD+ + L-Histidinol <=> H+ + NADH + histl_L  (cytosol)
   Genes: Aeromonas_bestiarum_S27_bc27__testmultiplegenomes.RAST.CDS.601

13. L histidinal NAD plus oxidoreductase (R_rxn00863), EC 1.1.1.23
   H2O + NAD+ + histl_L => 2 H+ + NADH + L-Histidine  (cytosol)
   Genes: Aeromonas_bestiarum_S27_bc27__testmultiplegenomes.RAST.CDS.601

14. L histidine ammonia lyase urocanate forming (R_rxn00867), EC 4.3.1.3
   L-Histidine => Ammonium + Urocanate  (cytosol)
   Genes: Aeromonas_bestiarum_S27_bc27__testmultiplegenomes.RAST.CDS.2793

15. Imidazole acetaldehyde NAD plus oxidoreductase (R_rxn02853), EC 1.2.1.3
   H2O + NAD+ + Imidazole-4-acetaldehyde => 2 H+ + NADH + Imidazole-4-acetate  (cytosol)
   Genes: Aeromonas_bestiarum_S27_bc27__testmultiplegenomes.RAST.CDS.1817 or Aeromonas_bestiarum_S27_bc27__testmultiplegenomes.RAST.CDS.2940 or Aeromonas_bestiarum_S27_bc27__testmultiplegenomes.RAST.CDS.4575